Protein sumoylation in Malassezia pachydermatis

Class: Protein modification. Proteins placed by automatic annotation (unreviewed entries).

Other members. Genes: Malapachy_1047 (A0A0M8MWB3), Malapachy_1905 (A0A0M9VNT5), Malapachy_2058 (A0A0M9VQF2)
